Organism: Danio rerio

Inferred computationally, by protein orthology, from the curated human pathway; names of forms and residue numbers follow that pathway's proteins.

Steps in order:

1. UBF-1 Binds rDNA Promoter
Equation: rDNA Promoter + UBTF -> UBF-1:rDNA Promoter
Compartment: nucleoplasm
Inhibited by: Chromatin (H3K9me2, 5mC):MBD2 | Nucleosome
Where:
  UBF-1:rDNA Promoter = complex of rDNA Promoter, UBTF
  Chromatin (H3K9me2, 5mC):MBD2 = complex of Chromatin with H3K9me2, 5mC, MBD2
  Chromatin with H3K9me2, 5mC = complex of methylated DNA, Nucleosome with H3K9me2
  Nucleosome with H3K9me2 = complex of 2 Histone H2A, 2 Histone H2B, 2 si:ch1073-159d7.2, 2 Me2K10-HIST1H3A (hist2h3ca1)
  Histone H2A = any of Homologues of HIST1H2AB, Homologues of HIST1H2AJ, zgc:56685 (h2af1al)(2-130), h2ax1(2-129), Homologues of H2AFV
  Homologues of HIST1H2AB = any of si:ch1073-153i20.5, hist1h2a6, si:ch211-113a14.25(2-130), hist1h2a10, hist1h2a1 homologue E7FE07, hist1h2a11 (si:ch1073-159d7.11)(2-130), hist1h2a2 (hist1h2a4), hist1h2a3, h2ax(2-130)
  Homologues of HIST1H2AJ = any of si:ch211-113a14.25(2-128), hist1h2a11 (si:ch1073-159d7.11)(2-128), h2ax(2-128)
  Homologues of H2AFV = any of h2az2b, h2az2a
  Histone H2B = any of hist2h2l, Homologues of HIST1H2BA
  Homologues of HIST1H2BA = any of si:dkey-23a13.22, HIST1H2BA (zgc:173585), HIST1H2BA (zgc:173587), LOC570661 (zgc:194989), HIST1H2BA homologue R4GE15, si:dkey-261m9.19, si:dkey-261m9.6
  Me2K10-HIST1H3A (hist2h3ca1): with N6,N6-dimethyl-L-lysine at 10
  Nucleosome = complex of 2 Histone H2A, 2 hist2h3ca1, 2 Histone H2B, 2 si:ch1073-159d7.2
References, PMID: 2330041
Leads to: step 2

2. Phosphorylation of UBF-1:rDNA Promoter
Equation: ATP + UBF-1:rDNA Promoter -> Phosphorylated UBF-1:rDNA promoter + ADP
Compartment: nucleoplasm
Catalysed by: p-T202, Y204 MAPK3 dimer, MAP kinase activity (EC 2.7.11.24)
Where:
  Phosphorylated UBF-1:rDNA promoter = complex of rDNA Promoter, p-UBTF
  p-UBTF: with phosphorylated residue
  p-T202, Y204 MAPK3 dimer = complex of 2 p-T202,Y204-MAPK3 (mapk3)
  p-T202,Y204-MAPK3 (mapk3): with O-phospho-L-threonine at 202, O4'-phospho-L-tyrosine at 204
References, PMID: 11741541

Participating genes (26): E7FE07, R4GE15, h2af1al, h2ax, h2ax1, h2az2a, h2az2b, hist1h2a10, hist1h2a3, hist1h2a4, hist1h2a6, hist2h2l, hist2h3ca1, mapk3, mbd2, si:ch1073-153i20.5, si:ch1073-159d7.11, si:ch1073-159d7.2, si:ch211-113a14.25, si:dkey-23a13.22, si:dkey-261m9.19, si:dkey-261m9.6, ubtf, zgc:173585, zgc:173587, zgc:194989

Pathway: RNA Polymerase I Promoter Opening
Reactome R-DRE-73728; GO: transcription initiation at RNA polymerase I promoter (GO:0006361)

Part of: RNA Polymerase I Promoter Clearance